Organism: Blattabacterium cuenoti STAT. Proteins placed by automatic annotation (unreviewed entries).

Sub-pathway: N(2)-acetyl-L-ornithine from L-glutamate
Step 2 of 4: acetylglutamate kinase (EC 2.7.2.8). Genes: argB (STAT_326, A0A224AK77)
  N-acetyl-L-glutamate + ATP = N-acetyl-L-glutamyl 5-phosphate + ADP [RHEA:14629]
Step 3 of 4: N-acetyl-gamma-glutamyl-phosphate reductase (EC 1.2.1.38). Genes: argC (STAT_331, A0A224AKC7)
  N-acetyl-L-glutamate 5-semialdehyde + phosphate + NADP(+) = N-acetyl-L-glutamyl 5-phosphate + NADPH + H(+) [RHEA:21588]

Sub-pathway: carbamoyl phosphate from bicarbonate
Step 1 of 1: carbamoyl-phosphate synthase (glutamine-hydrolyzing) (EC 6.3.5.5). Genes: carA (STAT_329, A0A224ABL7)
  hydrogencarbonate + L-glutamine + 2 ATP + H2O = carbamoyl phosphate + L-glutamate + 2 ADP + phosphate + 2 H(+) [RHEA:18633]
  L-glutamine + H2O = L-glutamate + NH4(+) [RHEA:15889]

Sub-pathway: L-arginine from L-ornithine and carbamoyl phosphate
Step 3 of 3: argininosuccinate lyase (EC 4.3.2.1). Genes: argH (STAT_282, A0A224ABG5)
  2-(N(omega)-L-arginino)succinate = fumarate + L-arginine [RHEA:24020]

Not placed at a step:
Member: N-succinylornithine carbamoyltransferase (EC 2.1.3.11). Genes: argF (STAT_327, A0A224ABJ7)
  N(2)-succinyl-L-ornithine + carbamoyl phosphate = N(2)-succinyl-L-citrulline + phosphate + H(+) [RHEA:25884]
Other members. Genes: argA (STAT_332, A0A224AKW5)

Pathway: L-arginine biosynthesis (amino-acid biosynthesis) in Blattabacterium cuenoti STAT.
